Organism: Rattus norvegicus (translated from human by orthology)
Modification: phosphorylation
Evidence: text mining, prediction, high-throughput screens or automatic expansion of pathway diagrams; not curated as such by hand; the effect may be indirect

Proteins and sites reported downstream:
Mapk1: Thr183 [NCI-PID; PMID 12750158, 9490736]; Tyr185 [NCI-PID; PMID 12750158, 9490736]
Mapk3: Thr203 [NCI-PID; PMID 12750158, 9490736]; Tyr205 [NCI-PID; PMID 12750158, 9490736]

Upstream protein: AABR07006111.1